A KEGG organism pathway
Organism: Aureimonas altamirensis (Prokaryotes > Bacteria > Alphaproteobacteria > Aureimonas)
Genes are placed on KEGG's reference pathway by orthology. The organism may not use every step.
Only part of this genome's gene assignments is listed here.

[Genes]
* ribA (LUX29_12080): GTP cyclohydrolase II [K01497; EC 3.5.4.25]
* LUX29_03385: AMP-binding protein [K01897; EC 6.2.1.3]
* LUX29_03550: long-chain-fatty-acid--CoA ligase [K01897; EC 6.2.1.3]
* LUX29_03390: ABC transporter ATP-binding protein [K01995]
* LUX29_12165: ABC transporter ATP-binding protein [K01995]
* LUX29_12250: ABC transporter ATP-binding protein [K01995]
* LUX29_17440: ABC transporter ATP-binding protein [K01995]
* LUX29_20720: ABC transporter ATP-binding protein [K01995]
* LUX29_03365: ABC transporter ATP-binding protein [K01996]
* LUX29_12150: ABC transporter ATP-binding protein [K01996]
* LUX29_12245: ABC transporter ATP-binding protein [K01996]
* LUX29_17445: ABC transporter ATP-binding protein [K01996]
* LUX29_20715: ABC transporter ATP-binding protein [K01996]
* LUX29_03380: branched-chain amino acid ABC transporter permease [K01997]
* LUX29_12240: branched-chain amino acid ABC transporter permease [K01997]
* LUX29_17430: branched-chain amino acid ABC transporter permease LivH [K01997]
* LUX29_20710: branched-chain amino acid ABC transporter permease [K01997]
* LUX29_03375: branched-chain amino acid ABC transporter permease [K01998]
* LUX29_12235: branched-chain amino acid ABC transporter permease [K01998]
* livM (LUX29_17435): high-affinity branched-chain amino acid ABC transporter permease LivM [K01998]
* LUX29_20705: branched-chain amino acid ABC transporter permease [K01998]
* LUX29_03370: ABC transporter substrate-binding protein [K01999]
* LUX29_12230: ABC transporter substrate-binding protein [K01999]
* LUX29_17280: ABC transporter substrate-binding protein [K01999]
* LUX29_17455: branched-chain amino acid ABC transporter substrate-binding protein [K01999]
* LUX29_20725: ABC transporter substrate-binding protein [K01999]
* LUX29_01455: ABC transporter ATP-binding protein [K02031]
* LUX29_01625: ABC transporter ATP-binding protein [K02031]
* LUX29_04255: ABC transporter ATP-binding protein [K02031]
* LUX29_04330: ABC transporter ATP-binding protein [K02031]
* LUX29_04535: ABC transporter ATP-binding protein [K02031]
* LUX29_09915: ABC transporter ATP-binding protein [K02031]
* LUX29_10315: ABC transporter ATP-binding protein [K02031]
* LUX29_11900: ABC transporter ATP-binding protein [K02031]
* LUX29_12305: ABC transporter ATP-binding protein [K02031]
* LUX29_14365: dipeptide ABC transporter ATP-binding protein [K02031]
* LUX29_19125: dipeptide/oligopeptide/nickel ABC transporter permease/ATP-binding protein [K02031]
* LUX29_19285: ATP-binding cassette domain-containing protein [K02031]
* LUX29_22115: ABC transporter ATP-binding protein [K02031]
* LUX29_00975: ABC transporter ATP-binding protein [K02032]
* LUX29_04250: ATP-binding cassette domain-containing protein [K02032]
* LUX29_04540: ABC transporter ATP-binding protein [K02032]
* LUX29_19120: ATP-binding cassette domain-containing protein [K02032]
* LUX29_22100: ABC transporter ATP-binding protein [K02032]
* LUX29_00990: ABC transporter permease [K02033]
* LUX29_01445: ABC transporter permease [K02033]
* LUX29_01635: ABC transporter permease [K02033]
* LUX29_04265: ABC transporter permease [K02033]
* LUX29_04310: ABC transporter permease [K02033]
* LUX29_04525: ABC transporter permease [K02033]
* LUX29_09790: ABC transporter permease [K02033]
* LUX29_09925: ABC transporter permease [K02033]
* LUX29_10300: ABC transporter permease [K02033]
* LUX29_11915: ABC transporter permease [K02033]
* LUX29_12330: ABC transporter permease [K02033]
* LUX29_14380: ABC transporter permease [K02033]
* LUX29_19130: ABC transporter permease [K02033]
* LUX29_19275: ABC transporter permease [K02033]
* LUX29_22090: ABC transporter permease [K02033]
* LUX29_00985: ABC transporter permease [K02034]
* LUX29_01450: ABC transporter permease [K02034]
* LUX29_01640: ABC transporter permease [K02034]
* LUX29_04260: ABC transporter permease [K02034]
* LUX29_04315: ABC transporter permease [K02034]
* LUX29_04530: ABC transporter permease [K02034]
* LUX29_09785: ABC transporter permease [K02034]
* LUX29_09920: ABC transporter permease [K02034]
* LUX29_10295: ABC transporter permease [K02034]
* LUX29_11910: ABC transporter permease [K02034]
* LUX29_12335: ABC transporter permease [K02034]
* LUX29_14385: ABC transporter permease [K02034]
* LUX29_19280: ABC transporter permease [K02034]
* LUX29_22095: ABC transporter permease [K02034]
* LUX29_00995: ABC transporter substrate-binding protein [K02035]
* LUX29_01440: ABC transporter substrate-binding protein [K02035]
* LUX29_01630: peptide ABC transporter substrate-binding protein [K02035]
* LUX29_04270: ABC transporter substrate-binding protein [K02035]
* LUX29_04305: ABC transporter substrate-binding protein [K02035]
* LUX29_04320: ABC transporter substrate-binding protein [K02035]
* LUX29_04520: ABC transporter substrate-binding protein [K02035]
* LUX29_09795: ABC transporter substrate-binding protein [K02035]
* LUX29_10305: ABC transporter substrate-binding protein [K02035]
* LUX29_11920: ABC transporter substrate-binding protein [K02035]
* LUX29_12325: peptide ABC transporter substrate-binding protein [K02035]
* LUX29_15280: extracellular solute-binding protein [K02035]
* LUX29_19135: ABC transporter substrate-binding protein [K02035]
* LUX29_19270: ABC transporter substrate-binding protein [K02035]
* LUX29_22085: ABC transporter substrate-binding protein [K02035]
* LUX29_01855: ABC transporter ATP-binding protein [K02052]
* LUX29_03085: ABC transporter ATP-binding protein [K02052]
* LUX29_03930: ABC transporter ATP-binding protein [K02052]
* LUX29_07890: ABC transporter ATP-binding protein [K02052]
* LUX29_11840: ABC transporter ATP-binding protein [K02052]
* LUX29_12720: ABC transporter ATP-binding protein [K02052]
* LUX29_18290: ABC transporter ATP-binding protein [K02052]
* LUX29_19530: ABC transporter ATP-binding protein [K02052]
* LUX29_20650: ABC transporter ATP-binding protein [K02052]
* LUX29_01850: ABC transporter permease [K02053]
* LUX29_03075: ABC transporter permease [K02053]
* LUX29_03905: ABC transporter permease [K02053]
* LUX29_07885: ABC transporter permease [K02053]
* LUX29_11830: ABC transporter permease [K02053]
* LUX29_12730: ABC transporter permease [K02053]
* LUX29_18275: ABC transporter permease [K02053]
* LUX29_19540: ABC transporter permease [K02053]
* LUX29_20640: ABC transporter permease [K02053]
* LUX29_01845: ABC transporter permease [K02054]
* LUX29_03080: ABC transporter permease [K02054]
* LUX29_03910: ABC transporter permease [K02054]
* LUX29_07880: ABC transporter permease subunit [K02054]
* LUX29_11835: ABC transporter permease [K02054]
* LUX29_12725: ABC transporter permease [K02054]
* LUX29_18280: ABC transporter permease [K02054]
* LUX29_19535: ABC transporter permease [K02054]
* LUX29_20645: ABC transporter permease [K02054]
* LUX29_01840: ABC transporter substrate-binding protein [K02055]
* LUX29_03090: extracellular solute-binding protein [K02055]
* LUX29_03915: ABC transporter substrate-binding protein [K02055]
* LUX29_07875: ABC transporter substrate-binding protein [K02055]
* LUX29_10015: PotD/PotF family extracellular solute-binding protein [K02055]
* LUX29_11845: extracellular solute-binding protein [K02055]
* LUX29_12715: ABC transporter substrate-binding protein [K02055]
* LUX29_18285: PotD/PotF family extracellular solute-binding protein [K02055]
* LUX29_19525: ABC transporter substrate-binding protein [K02055]
* LUX29_20655: ABC transporter substrate-binding protein [K02055]
* secA (LUX29_04900): preprotein translocase subunit SecA [K03070; EC 7.4.2.8]
* secB (LUX29_02735): preprotein translocase subunit SecB [K03071]
* secE (LUX29_16905): preprotein translocase subunit SecE [K03073]
* secG (LUX29_14910): preprotein translocase subunit SecG [K03075]
* secY (LUX29_16740): preprotein translocase subunit SecY [K03076]
* ffh (LUX29_05375): signal recognition particle subunit SRP54 [K03106; EC 3.6.5.4]
* ftsY (LUX29_05355): fused signal recognition particle receptor [K03110]
* yajC (LUX29_11215): preprotein translocase subunit YajC [K03210]
* yidC (LUX29_21010): YidC/Oxa1 family membrane protein insertase [K03217]
* hfq (LUX29_14805): host factor-I protein [K03666]
* trbL (LUX29_00315): type IV secretion system protein TrbL [K07344]
* trbL (LUX29_03780): type IV secretion system protein TrbL [K07344]
* trbL (LUX29_13815): type IV secretion system protein TrbL [K07344]
* trbL (LUX29_19865): type IV secretion system protein TrbL [K07344]
* trbL (LUX29_21080): type IV secretion system protein TrbL [K07344]
* LUX29_08275: transcriptional repressor [K09823]
* LUX29_09995: DMT family transporter [K09936]
* LUX29_07695: ABC transporter ATP-binding protein [K10823]
* ribD (LUX29_11690): diaminohydroxyphosphoribosylaminopyrimidine deaminase / 5-amino-6-(5-phosphoribosylamino)uracil reductase [K11752; EC 3.5.4.26, 1.1.1.193]
* secD (LUX29_11220): SecD/SecF fusion protein [K12257]
* oppB (LUX29_07705): oligopeptide ABC transporter permease OppB [K15581]
* trbJ (LUX29_00325): type IV secretion system protein TrbJ [K20266]
* trbJ (LUX29_03770): type IV secretion system protein TrbJ [K20266]
* trbJ (LUX29_13805): type IV secretion system protein TrbJ [K20266]
* trbJ (LUX29_19875): type IV secretion system protein TrbJ [K20266]
* trbJ (LUX29_21090): type IV secretion system protein TrbJ [K20266]
* trbB (LUX29_00345): type IV secretion system protein TrbB [K20527; EC 7.4.2.8]
* trbB (LUX29_03750): type IV secretion system protein TrbB [K20527; EC 7.4.2.8]
* trbB (LUX29_13785): type IV secretion system protein TrbB [K20527; EC 7.4.2.8]
* trbB (LUX29_19895): type IV secretion system protein TrbB [K20527; EC 7.4.2.8]
* trbB (LUX29_21110): type IV secretion system protein TrbB [K20527; EC 7.4.2.8]
* trbG (LUX29_00305): type IV secretion system protein TrbG [K20532]
* trbG (LUX29_03790): type IV secretion system protein TrbG [K20532]
* trbG (LUX29_13825): type IV secretion system protein TrbG [K20532]
* trbG (LUX29_19855): type IV secretion system protein TrbG [K20532]
* trbG (LUX29_21070): type IV secretion system protein TrbG [K20532]

The pathway described above: Quorum sensing - Aureimonas altamirensis
KEGG pathway aalm02024
Class: Cellular Processes > Cellular community - prokaryotes
